Heme O biosynthesis in Methyloceanibacter superfactus

Class: Porphyrin-containing compound metabolism. Proteins placed by automatic annotation (unreviewed entries).

Sub-pathway: heme O from protoheme
Step 1 of 1: heme o synthase (EC 2.5.1.141). Genes: ctaB (AUC69_01550, A0A1E3VX31)
  heme b + (2E,6E)-farnesyl diphosphate + H2O = Fe(II)-heme o + diphosphate [RHEA:28070]
